Alanine, aspartate and glutamate metabolism - Oxyplasma meridianum
KEGG pathway omr00250
Organism: Oxyplasma meridianum (Prokaryotes > Archaea > Thermoplasmatota > Oxyplasma)
Genes are placed on KEGG's reference pathway by orthology. The organism may not use every step.
Only part of this genome's gene assignments is listed here.
Class: Metabolism > Amino acid metabolism

## Reactions
4-Aminobutanoate <=> Succinate semialdehyde. 4-Aminobutanoate + 2-Oxoglutarate <=> Succinate semialdehyde + L-Glutamate (R01648, EC 2.6.1.19). Catalysed by 4-aminobutyrate aminotransferase: OXIME_000049.
L-Glutamate => L-Glutamine. ATP + L-Glutamate + Ammonia <=> ADP + Orthophosphate + L-Glutamine (R00253, EC 6.3.1.2). Catalysed by glutamine synthetase: glnA (OXIME_001637).
L-Glutamine => Ammonia + L-Glutamate. L-Glutamine + H2O <=> L-Glutamate + Ammonia (R00256, EC 3.5.1.2, 6.3.5.5). Catalysed by carbamoyl-phosphate synthase large subunit: carB (OXIME_000273); carbamoyl-phosphate synthase small subunit: carA (OXIME_000272); phosphoribosylformylglycinamidine synthase subunit PurQ / glutaminase: purQ (OXIME_001005).
L-Glutamine => Carbamoyl phosphate. 2 ATP + L-Glutamine + HCO3- + H2O <=> 2 ADP + Orthophosphate + L-Glutamate + Carbamoyl phosphate (R00575, EC 6.3.5.5). Catalysed by carbamoyl-phosphate synthase large subunit: carB; carbamoyl-phosphate synthase small subunit: carA.
L-Glutamine => D-Glucosamine 6-phosphate. L-Glutamine + D-Fructose 6-phosphate <=> L-Glutamate + D-Glucosamine 6-phosphate (R00768, EC 2.6.1.16). Catalysed by glutamine---fructose-6-phosphate transaminase (isomerizing): OXIME_000811.
L-Glutamine => 5-Phosphoribosylamine. 5-Phosphoribosylamine + Diphosphate + L-Glutamate <=> L-Glutamine + 5-Phospho-alpha-D-ribose 1-diphosphate + H2O (R01072, EC 2.4.2.14). Catalysed by amidophosphoribosyltransferase: purF (OXIME_001249).
L-Aspartate <=> Oxaloacetate. L-Aspartate + 2-Oxoglutarate <=> Oxaloacetate + L-Glutamate (R00355, EC 2.6.1.1). Catalysed by aspartate aminotransferase: OXIME_001050.
N6-(1,2-Dicarboxyethyl)-AMP => Fumarate. N6-(1,2-Dicarboxyethyl)-AMP <=> Fumarate + AMP (R01083, EC 4.3.2.2). Catalysed by adenylosuccinate lyase: purB (OXIME_000899).
L-Aspartate => N-Carbamoyl-L-aspartate. Carbamoyl phosphate + L-Aspartate <=> Orthophosphate + N-Carbamoyl-L-aspartate (R01397, EC 2.1.3.2). Catalysed by aspartate carbamoyltransferase catalytic subunit: pyrB (OXIME_000879); aspartate carbamoyltransferase regulatory subunit: pyrI (OXIME_000880).
